Organism: Psychrobacillus psychrotolerans. Proteins placed by automatic annotation (unreviewed entries).

Sub-pathway: L-glutamate 5-semialdehyde from L-ornithine
Step 1 of 1: ornithine aminotransferase (EC 2.6.1.13). Genes: rocD (SAMN05421670_3146, A0A1I6A4H5)
  a 2-oxocarboxylate + L-ornithine = L-glutamate 5-semialdehyde + an L-alpha-amino acid [RHEA:13877]

Sub-pathway: L-proline from L-glutamate 5-semialdehyde
Step 1 of 1: pyrroline-5-carboxylate reductase (EC 1.5.1.2). Genes: proC (SAMN05421670_0613, A0A1I5V089)
  L-proline + NAD(+) = (S)-1-pyrroline-5-carboxylate + NADH + 2 H(+) [RHEA:14105]
  L-proline + NADP(+) = (S)-1-pyrroline-5-carboxylate + NADPH + 2 H(+) [RHEA:14109]

Pathway: L-proline biosynthesis (amino-acid biosynthesis) in Psychrobacillus psychrotolerans.
